Clusters of the STRING functional association network
Organism: Leisingera aquaemixtae

Mostly uncharacterized, incl. RepB plasmid partition, and Aminotransferase class I and II: hipA, hipB, kefA_2, doc, CUH98542.1, yjiR_1, CUH98647.1, CUH99351.1, CUH99797.1, CUH99798.1, CUH99799.1, CUH99800.1, gabR, CUI00265.1, CUI00802.1, CUI00803.1, CUI01112.1, CUI01113.1, CUI01114.1, CUI01115.1, CUI01116.1, CUI01714.1, parB_4, yneB, CUI01717.1
Mixed, incl. Aminotransferase class I and II, and Toxin-antitoxin complex: hipA, hipB, kefA_2, doc, CUH98542.1, yjiR_1, CUH98647.1, gabR, CUI00265.1, CUI01112.1, CUI01113.1, CUI01114.1, CUI01115.1, CUI01116.1
Mixed, incl. MurE/MurF, N-terminal, and SpoVT-AbrB domain superfamily: mraZ, rsmH, ftsI, murE, murF, mraY
Mixed, incl. Toxin-antitoxin complex, and Mechanosensitive ion channel: hipA, hipB, kefA_2, doc, CUH98542.1
Mixed, incl. IrrE N-terminal-like domain: CUI01112.1, CUI01113.1, CUI01114.1, CUI01115.1, CUI01116.1
Mixed, incl. RepB plasmid partition, and DNA-binding recombinase domain: CUH99351.1, CUH99797.1, CUH99798.1, CUH99799.1, CUH99800.1, CUI00802.1, CUI00803.1, CUI01714.1, parB_4, yneB, CUI01717.1
Mixed, incl. RepB plasmid partition, and DNA-binding recombinase domain: CUI00802.1, CUI00803.1, CUI01714.1, parB_4, yneB, CUI01717.1
Mixed, incl. Restriction endodeoxyribonuclease activity, and Single-stranded DNA binding: CUH99351.1, CUH99797.1, CUH99798.1, CUH99799.1, CUH99800.1
Mixed, incl. Glycolate catabolic process, and Arm DNA-binding domain: CUH98264.1, ureI_1, CUH98401.1, dhaa_1, psdht_1, iclR_1, ureI_2, CUH98491.1, dhaa_2, psdht_2, CUH98494.1, iclR_2, CUH99443.1, CUH99444.1, CUH99445.1, intS, CUI01038.1
Glycolate catabolic process, and Bacterial transcriptional regulator: ureI_1, CUH98401.1, dhaa_1, psdht_1, iclR_1, ureI_2, CUH98491.1, dhaa_2, psdht_2, CUH98494.1, iclR_2
Glycolate catabolic process: CUH98491.1, dhaa_2, psdht_2, CUH98494.1, iclR_2
Glycolate catabolic process, and Transcription regulator IclR, N-terminal: ureI_1, CUH98401.1, dhaa_1, psdht_1, iclR_1
Arm DNA-binding domain, and Domain of unknown function (DUF1127): CUH98264.1, CUH99443.1, CUH99444.1, CUH99445.1, intS, CUI01038.1
Mixed, incl. DNA integration, and Transposase activity: CUH98323.1, CUH98324.1, CUH98391.1, CUH98392.1, CUH98393.1, CUH98503.1, CUH98504.1, CUH98523.1, CUH98524.1, hin_1, CUH99080.1, CUH99081.1, CUH99166.1, CUH99173.1, CUH99174.1, CUH99181.1, CUH99360.1, CUH99413.1, CUH99414.1, CUH99491.1, CUH99586.1, CUH99587.1, thyA_1, CUH99636.1, CUH99723.1, CUH99724.1, CUH99725.1, pinR, CUI00324.1, CUI00342.1, CUI00343.1, CUI00447.1, CUI00455.1, CUI00484.1, CUI00556.1, CUI00613.1, CUI00614.1, CUI00615.1, luxR, aroQ, estB_2, tesB, CUI00938.1, yceJ, CUI01024.1, CUI01025.1, CUI01030.1, CUI01046.1, hin_2, CUI01121.1, CUI01122.1, CUI01443.1, CUI01712.1, CUI01713.1, CUI01861.1, CUI01862.1, CUI01887.1, CUI01890.1, CUI01891.1
Mixed, incl. DNA integration, and Transposase activity: CUH98324.1, CUH98391.1, CUH98392.1, CUH98393.1, hin_1, CUH99080.1, CUH99081.1, CUH99166.1, CUH99173.1, CUH99174.1, CUH99181.1, CUH99636.1, CUH99723.1, CUH99724.1, CUH99725.1, pinR, CUI00324.1, CUI00342.1, CUI00343.1, CUI00447.1, CUI00455.1, CUI00484.1, CUI00613.1, CUI00614.1, CUI00615.1, luxR, aroQ, estB_2, tesB, CUI00938.1, yceJ, CUI01024.1, CUI01025.1, CUI01030.1, hin_2, CUI01121.1, CUI01122.1, CUI01443.1, CUI01713.1, CUI01887.1
Mixed, incl. DNA integration, and Transposase: CUH98391.1, CUH98392.1, CUH98393.1, hin_1, CUH99173.1, CUH99174.1, CUH99723.1, CUH99724.1, CUH99725.1, pinR, CUI00324.1, CUI00342.1, CUI00343.1, CUI00447.1, CUI00455.1, CUI00613.1, CUI00614.1, CUI00615.1, hin_2, CUI01121.1, CUI01122.1, CUI01713.1, CUI01887.1
Mixed, incl. Transposase, and DDE transposase sub-family: CUH98391.1, CUH98392.1, CUH98393.1, hin_1, CUH99173.1, CUH99174.1, CUH99723.1, CUH99724.1, CUH99725.1, pinR, CUI00342.1, CUI00343.1, CUI00613.1, CUI00614.1, CUI00615.1, hin_2, CUI01121.1, CUI01122.1
Transposase, and DDE transposase sub-family: CUH98391.1, CUH98392.1, CUH98393.1, CUI00342.1, CUI00343.1, CUI00613.1, CUI00614.1, CUI00615.1, CUI01121.1, CUI01122.1
Transposase, and DDE transposase sub-family: CUH98391.1, CUH98392.1, CUH98393.1, CUI00342.1, CUI00343.1
Recombinase, conserved site, and Transposase activity: hin_1, CUH99173.1, CUH99174.1, pinR, hin_2
Mixed, incl. Cell cycle protein, and Penicillin-binding Protein dimerisation domain: mrdB, spoVD, CUI00255.1, mreC, mreB
Mixed, incl. YceI-like domain, and Nucleotidyltransferase: CUH98324.1, CUH99166.1, CUH99181.1, CUH99636.1, CUI00484.1, luxR, aroQ, estB_2, tesB, CUI00938.1, yceJ, CUI01025.1, CUI01443.1
YceI-like domain, and Nucleotidyltransferase: CUH98324.1, CUH99166.1, CUH99181.1, yceJ, CUI01025.1
Mixed, incl. acyl-CoA hydrolase activity, and Autoinducer binding domain: CUH99636.1, CUI00484.1, luxR, aroQ, estB_2, tesB
Integrase, catalytic core, and Transposase activity: CUH98323.1, CUH98503.1, CUH98504.1, CUH98523.1, CUH98524.1, CUH99360.1, CUH99491.1, CUH99586.1, CUH99587.1, thyA_1, CUI00556.1, CUI01046.1, CUI01712.1, CUI01861.1, CUI01862.1, CUI01890.1, CUI01891.1
Integrase, catalytic core, and Transposase activity: CUH98323.1, CUH98503.1, CUH98504.1, CUH99360.1, CUH99491.1, CUI00556.1, CUI01046.1, CUI01712.1, CUI01890.1, CUI01891.1
Integrase, catalytic core, and HTH-like domain: CUH98323.1, CUH98503.1, CUH98504.1, CUH99360.1, CUH99491.1
Mixed, incl. Viral process, and Positive regulation of secondary metabolite biosynthetic process: CUH99856.1, CUH99857.1, CUH99858.1, CUH99859.1, CUH99860.1, CUH99861.1, CUI01126.1, CUI01127.1, CUI01128.1, CUI01129.1, CUI01130.1, CUI01131.1, CUI01132.1, CUI01133.1
Mixed, incl. Viral process, and Cell wall macromolecule catabolic process: CUI01127.1, CUI01128.1, CUI01129.1, CUI01130.1, CUI01131.1
Mixed, incl. Entry into host, and Sister chromatid cohesion: CUH99856.1, CUH99857.1, CUH99858.1, CUH99859.1, CUH99860.1, CUH99861.1
Mostly uncharacterized, incl. charged-tRNA amino acid modification, and Secretion by the type IV secretion system: CUH99246.1, CUH99247.1, CUH99248.1, CUH99249.1, CUI01867.1, CUI01868.1, CUI01869.1, CUI01870.1, CUI01871.1, CUI01872.1, CUI01873.1, CUI01874.1
Secretion by the type IV secretion system, and Transmembrane helix: CUI01867.1, CUI01868.1, CUI01869.1, CUI01870.1, CUI01871.1, CUI01872.1, CUI01873.1
Mixed, incl. Transglycosylase, and CENP-V/GFA domain: uppP, CUI01392.1, CUI01393.1, pbpG_2, queG
Mixed, incl. glutaminyl-tRNA synthase (glutamine-hydrolyzing) activity, and Amidase, conserved site: gatB, gatA_1, amiD, CUH99693.1, gatA_2, gatC, CUH99696.1
Mixed, incl. Histone-like DNA-binding protein, and Tetratricopeptide repeat: CUH98982.1, ihfB, CUI00910.1, cspV, aspC_1, ppiD, CUI00947.1, CUI00948.1, hup, CUI02103.1, ihfA
Histone-like DNA-binding protein, and Division septum assembly: ihfB, CUI00947.1, CUI00948.1, hup, ihfA
Mixed, incl. Lipopolysaccharide biosynthesis, and Import across plasma membrane: lpxC, lpxK, waaA_1, CUH99359.1, ptsI, kdsA, creB, phoR_1, hprK, RapZ, manX, ptsO, CUI00436.1, CUI00545.1, ligT, ybgC, exbB_2, exbD, CUI00550.1, tolB, pal, cpoB, tilS, lpxA, CUI00696.1, lpxB, lpxD, htrB, rnd_2, kdsD, CUI01273.1, lptA, lptB_5, yvyD, ptsN, kdsB, waaA_2, rsmA, surA, lptD, lptG, LptF
Mixed, incl. Lipopolysaccharide biosynthesis, and Permease LptG/LptF-related: lpxC, lpxK, waaA_1, CUH99359.1, kdsA, CUI00545.1, ligT, ybgC, exbB_2, exbD, CUI00550.1, tolB, pal, cpoB, tilS, lpxA, CUI00696.1, lpxB, lpxD, htrB, kdsD, lptB_5, kdsB, waaA_2, rsmA, surA, lptD, lptG, LptF
Lipopolysaccharide biosynthesis, and Permease LptG/LptF-related: lpxC, lpxK, waaA_1, CUH99359.1, kdsA, lpxA, CUI00696.1, lpxB, lpxD, htrB, kdsD, lptB_5, kdsB, waaA_2, rsmA, surA, lptD, lptG, LptF
Lipopolysaccharide biosynthesis: lpxC, lpxK, waaA_1, kdsA, lpxA, CUI00696.1, lpxB, lpxD, htrB, kdsD, kdsB, waaA_2
